Folate metabolism in Brevibacterium massiliense 5401308
Subsystem of AGORA2 Brevibacterium massiliense 5401308, a genome-scale metabolic model of Brevibacterium massiliense 5401308, version 2.01. It holds 25 reactions and 22 genes.

- 7,8-dihydroneopterin 3-triphosphate(4-) + 3 H2O => Dihydroneopterin + 2 H+ + 3 phosphate in the cytosol. alkaline phosphatase (Dihydroneopterin) (EC 3.1.3.1), encoded by g.25151.CDS.524. MetaNetX MNXR603.
- meso-2,6-Diaminoheptanedioate + H2O + NADP+ <=> H+ + L-2-Amino-6-oxopimelate + NADPH + Ammonium in the cytosol. Meso-diaminopimelate D-dehydrogenase (EC 1.4.1.16), encoded by 1176165.3.1443.peg. MetaNetX MNXR93769.
- 2-Amino-4-hydroxy-6-hydroxymethyl-7,8-dihydropteridine + 4-Aminobenzoate => Dihydropteroate + H2O in the cytosol. dihydropteroate synthase (EC 2.5.1.15), encoded by g.25151.CDS.166 or g.25151.CDS.444. MetaNetX MNXR1587.
- ATP + Dihydropteroate + L-glutamate => ADP + 7,8-Dihydrofolate + H+ + phosphate in the cytosol. dihydrofolate synthase (EC 6.3.2.12), encoded by 1176165.3.1395_11_19.peg. MetaNetX MNXR32670.
- 5-formyltetrahydrofolate(2-) + H+ <=> H2O + 5,10-Methenyltetrahydrofolate in the cytosol. aminomethyltransferase, encoded by g.25151.CDS.1915. MetaNetX MNXR2272.
- H2O + 5,10-Methenyltetrahydrofolate <=> 10-Formyltetrahydrofolate + H+ in the cytosol. Methenyltetrahydrofolate Cyclohydrolase (EC 3.5.4.9), encoded by g.25151.CDS.2089 or (g.25151.CDS.612 and g.25151.CDS.612). Rhea 23703; KEGG R01655; MetaNetX MNXR101748.
- 10-Formyltetrahydrofolate + ATP + 4 L-glutamate => 10-formyltetrahydrofolate-[Glu](5) + ADP + 3 H2O + H+ + phosphate in the cytosol. Folylpolyglutamate Synthetase (10Fthf) (EC 6.3.2.17), encoded by g.25151.CDS.1339 and g.25151.CDS.1339. MetaNetX MNXR81305.
- 10-Formyltetrahydrofolate + H2O => Formate + H+ + 5,6,7,8-Tetrahydrofolate in the cytosol. formyltetrahydrofolate deformylase (EC 3.5.1.10), encoded by g.25151.CDS.1554. MetaNetX MNXR2317.
- ATP + Formate + 5,6,7,8-Tetrahydrofolate => 10-Formyltetrahydrofolate + ADP + phosphate in the cytosol. Formate-Tetrahydrofolate Ligase (EC 6.3.2.17), encoded by g.25151.CDS.2089. MetaNetX MNXR2319.
- 2 NAD+ + 5,6,7,8-Tetrahydrofolate <=> Folate + H+ + 2 NADH in the cytosol. tetrahydrofolate NAD oxidoreductase (EC 1.5.1.3), no gene assigned. MetaNetX MNXR14706.
- ATP + 4 L-glutamate + 5,6,7,8-Tetrahydrofolate => pentaglutamyl folate (THF) + ADP + 3 H2O + H+ + phosphate in the cytosol. Folylpolyglutamate Synthetase (EC 6.3.2.17), encoded by 1176165.3.peg.1395.
- ATP + L-glutamate + 5,6,7,8-Tetrahydrofolate => ADP + H+ + phosphate + Tetrahydrofolyl-[Glu](2) in the cytosol. TetrahydrofolateL-glutamate gamma-ligase (ADP-forming) (EC 6.3.2.17), encoded by 1176165.3.1395_11_19.peg. MetaNetX MNXR82872.
- 5-Formiminotetrahydrofolate + L-glutamate <=> N-Formimidoyl-L-glutamate + H+ + 5,6,7,8-Tetrahydrofolate in the cytosol. Glutamate formiminotransferase (EC 2.1.2.5) @ Glutamate formyltransferase, encoded by g.25151.CDS.1487. MetaNetX MNXR32839.
- Glycine + NAD+ + 5,6,7,8-Tetrahydrofolate => CO2 + 5,10-Methylenetetrahydrofolate + NADH + Ammonium in the cytosol. Glycine Cleavage System (EC 2.1.2.10), encoded by g.25151.CDS.1915. MetaNetX MNXR83036.
- 5-Methyltetrahydrofolate + NADP+ <=> 2 H+ + 5,10-Methylenetetrahydrofolate + NADPH in the cytosol. methylenetetrahydrofolate reductase NADPH2 (EC 1.5.1.20), encoded by g.25151.CDS.1257. MetaNetX MNXR3645.
- 5,10-Methylenetetrahydrofolate + NADP+ <=> 5,10-Methenyltetrahydrofolate + NADPH in the cytosol. Methylenetetrahydrofolate Dehydrogenase (NADP) (EC 1.5.1.5), encoded by g.25151.CDS.612 and g.25151.CDS.612. Rhea 22815; KEGG R01220; MetaNetX MNXR101749.
- 5-formyltetrahydrofolate(2-) + ATP => ADP + 5,10-Methenyltetrahydrofolate + phosphate in the cytosol. 5-Formethyltetrahydrofolate Cyclo-Ligase (EC 6.3.3.2), encoded by g.25151.CDS.1577 or g.25151.CDS.1225. Rhea 10491; KEGG R02301; MetaNetX MNXR99668.
- 2-Amino-4-hydroxy-6-hydroxymethyl-7,8-dihydropteridine + ATP => 2-Amino-4-hydroxy-6-hydroxymethyl-7,8-dihydropteridine diphosphate + AMP + H+ in the cytosol. 2-amino-4-hydroxy-6-hydroxymethyldihydropteridine diphosphokinase (EC 2.7.6.3), encoded by 1176165.3.547.peg. MetaNetX MNXR55638.
- 2-Amino-4-hydroxy-6-hydroxymethyl-7,8-dihydropteridine diphosphate + 4-Aminobenzoate => Dihydropteroate + Diphosphate in the cytosol. dihydropteroate synthase (EC 2.5.1.15), encoded by 1176165.3.33.peg or 1176165.3.546.peg. MetaNetX MNXR69004.
- 6-hydroxymethyl dihydropterin + ATP => 6-hydroxymethyl-dihydropterin pyrophosphate + AMP + H+ in the cytosol. 6-hydroxymethyl-dihydropterin pyrophosphokinase (EC 2.7.6.3), encoded by 1176165.3.peg.547.
- 4-Aminobenzoate + 6-hydroxymethyl-dihydropterin pyrophosphate => Dihydropteroate + Diphosphate in the cytosol. dihydropteroate synthase (EC 2.5.1.15), encoded by 1176165.3.peg.33 or 1176165.3.peg.546.
- GTP + H2O => Formamidopyrimidine nucleoside triphosphate in the cytosol. GTP 7, 8-8, 9-Dihydrolase (EC 3.5.4.16), encoded by g.25151.CDS.343. MetaNetX MNXR2834.
- Formamidopyrimidine nucleoside triphosphate + H2O => 2,5-Diaminopyrimidine nucleoside triphosphate + Formate + H+ in the cytosol. Formamidopyrimidine Nucleoside Triphosphate 7, 8-8, 9-Dihydrolase (EC 3.5.4.16), encoded by g.25151.CDS.343. MetaNetX MNXR85297.
- 2,5-Diaminopyrimidine nucleoside triphosphate => 2,5-Diamino-6-(5-triphosphoryl-3,4-trihydroxy-2-oxopentyl)- amino-4-oxopyrimidine in the cytosol. GTP 7, 8-8, 9-Dihydrolase (EC 3.5.4.16), encoded by g.25151.CDS.343. MetaNetX MNXR74388.
- 7,8-dihydroneopterin 3-triphosphate(4-) + H2O => 2,5-Diamino-6-(5-triphosphoryl-3,4-trihydroxy-2-oxopentyl)- amino-4-oxopyrimidine in the cytosol. 2-Amino-4-Hydroxy-6- (Erythro-1, 2, 3-Trihydroxypropyl) Dihydropteridine Triphosphate 7, 8-8, 9-Dihydrolase (EC 3.5.4.16), encoded by g.25151.CDS.343. MetaNetX MNXR74304.

Genes: g.25151.CDS.524, 1176165.3.1443.peg, 1176165.3.1395_11_19.peg, g.25151.CDS.166, g.25151.CDS.444, 1176165.3.peg.33, 1176165.3.peg.546, 1176165.3.33.peg, 1176165.3.546.peg, g.25151.CDS.1915, 1176165.3.peg.1395, g.25151.CDS.1339, g.25151.CDS.1577, g.25151.CDS.1225, g.25151.CDS.1554, g.25151.CDS.2089, g.25151.CDS.1487, 1176165.3.547.peg, 1176165.3.peg.547, g.25151.CDS.1257, g.25151.CDS.612, g.25151.CDS.343